Organism: Rattus norvegicus

Inferred computationally, by protein orthology, from the curated human pathway; names of forms and residue numbers follow that pathway's proteins.

Steps, following the curated links (steps without a link are placed after those that make their inputs):

Step 1. MAPK4,6 translocate to the cytoplasm
Equation: MAPK4,6 [nucleoplasm] → MAPK4,6 [cytosol]
Positive regulators: XPO1 [nucleoplasm]
Where:
  MAPK4,6 = any of MAPK6,4, p-S MAPK6,4
  MAPK6,4 = any of MAPK4, MAPK6
  p-S MAPK6,4 = any of p-S186 MAPK4 (Mapk4), p-S189 MAPK6 (Mapk6)
  p-S186 MAPK4 (Mapk4): with O-phospho-L-serine at 186
  p-S189 MAPK6 (Mapk6): with O-phospho-L-serine at 189
Evidence (PubMed): 16971392, 12915405

Step 2. MAPK4,6 translocate to nucleus
Equation: MAPK4,6 [cytosol] → MAPK4,6 [nucleoplasm]
Evidence (PubMed): 16971392, 12915405
Followed by: step 3, step 15

Step 3. p-S MAPK6,4 binds MAPKAPK5
Equation: Mapkapk5 + p-S MAPK6,4 → p-S MAPK6,4:MAKPAPK5
Location: nucleoplasm
Where:
  p-S MAPK6,4:MAKPAPK5 = complex of Mapkapk5, p-S MAPK6,4
Evidence (PubMed): 19473979, 18720373, 18248330, 16971392, 15577943
Followed by: step 4

Step 4. p-S MAPK6,4 phosphorylate MAPKAPK5
Equation: ATP + p-S MAPK6,4:MAKPAPK5 → p-S MAPK6,4:p-T182 MAKPAPK5 + ADP
Location: nucleoplasm
Catalyst: p-S MAPK6,4:MAKPAPK5, protein serine/threonine kinase activity (active unit: p-S MAPK6,4) (EC 2.7.11.-)
Where:
  p-S MAPK6,4:p-T182 MAKPAPK5 = complex of phospho-Mapkapk5 {O-phospho-L-threonine at 182}, p-S MAPK6,4
Evidence (PubMed): 19473979, 16973613, 18720373, 18248330, 16971392, 15577943, 15538386
Followed by: step 5

Step 5. p-S MAPK6,4:p-T182 MAPKAPK5 translocate to the cytosol
Equation: p-S MAPK6,4:p-T182 MAKPAPK5 [nucleoplasm] → phospho-Mapkapk5 {O-phospho-L-threonine at 182} [cytosol] + p-S MAPK6,4 [cytosol]
Evidence (PubMed): 16973613, 18720373, 18248330, 21317288, 16971392, 15577943, 22800433
Followed by: step 19, step 12, step 10

Step 6. SEPT7 binds p-S189 MAPK6 and p-T182 MAPKAPK5
Equation: p-S189 MAPK6 (Mapk6) + phospho-Mapkapk5 {O-phospho-L-threonine at 182} + SEPT7 (Septin7) → SEPT7:p-S189 MAPK6:p-T182 MAPKAPK5
Location: cytosol
Where:
  SEPT7:p-S189 MAPK6:p-T182 MAPKAPK5 = complex of p-S189 MAPK6 (Mapk6), phospho-Mapkapk5 {O-phospho-L-threonine at 182}, SEPT7 (Septin7)
Evidence (PubMed): 16371649, 22508986, 11584266

Step 7. SEPT7:p-S189 MAPK6:p-T182 MAPKAPK5 phosphorylates CDC42EPs
Equation: ATP + CDC42EP2,3,5 → p-CDC42EP2,3,5 + ADP
Location: cytosol
Catalyst: SEPT7:p-S189 MAPK6:p-T182 MAPKAPK5, protein serine/threonine kinase activity (EC 2.7.11.-)
Where:
  CDC42EP2,3,5 = any of Cdc42ep2, CDC42EP3 homologue Q0VGK8
  p-CDC42EP2,3,5 = any of phospho-Cdc42ep2, p-CDC42EP3 homologue Q0VGK8
  phospho-Cdc42ep2: with phosphorylated residue
  p-CDC42EP3 homologue Q0VGK8: with phosphorylated residue
Evidence (PubMed): 16371649, 22508986, 11584266

Step 8. p-S189 MAPK6:p-T182 MAPKAPK5 bind KALRN
Equation: p-S189 MAPK6 (Mapk6) + phospho-Mapkapk5 {O-phospho-L-threonine at 182} + KALRN → KALRN:p-S189 MAPK6:p-T182 MAPKAPK5
Location: cytosol
Where:
  KALRN:p-S189 MAPK6:p-T182 MAPKAPK5 = complex of p-S189 MAPK6 (Mapk6), phospho-Mapkapk5 {O-phospho-L-threonine at 182}, KALRN
Evidence (PubMed): 12546821, 18031682, 22508986

Step 9. MAPKAPK5 phosphorylates KALRN
Equation: KALRN:p-S189 MAPK6:p-T182 MAPKAPK5 + ATP → p-KALRN:p-S189 MAPK6:p-T182 MAPKAPK5 + ADP
Location: cytosol
Catalyst: KALRN:p-S189 MAPK6:p-T182 MAPKAPK5, protein serine/threonine kinase activity (active unit: phospho-Mapkapk5 {O-phospho-L-threonine at 182}) (EC 2.7.11.-)
Where:
  p-KALRN:p-S189 MAPK6:p-T182 MAPKAPK5 = complex of p-S189 MAPK6 (Mapk6), phospho-Mapkapk5 {O-phospho-L-threonine at 182}, p-KALRN (Kalrn)
  p-KALRN (Kalrn): with phosphorylated residue
Evidence (PubMed): 22508986

Step 10. p-T182 MAPKAPK5 phosphorylates FOXO3
Equation: FOXO3 + ATP → phospho-Foxo3 {O-phospho-L-serine at 215} + ADP
Location: cytosol
Catalyst: phospho-Mapkapk5 {O-phospho-L-threonine at 182}, protein serine/threonine kinase activity (EC 2.7.11.-)
Evidence (PubMed): 21329882, 21329875, 22800433

Step 11. p-S215 FOXO3 translocates to the nucleus
Equation: phospho-Foxo3 {O-phospho-L-serine at 215} [cytosol] → phospho-Foxo3 {O-phospho-L-serine at 215} [nucleoplasm]
Evidence (PubMed): 21329882, 21329875, 22800433

Step 12. p-T182 MAPKAPK5 binds DNAJB1
Equation: phospho-Mapkapk5 {O-phospho-L-threonine at 182} + DNAJB1 → p-T182 MAPKAPK5:DNAJB1
Location: cytosol
Where:
  p-T182 MAPKAPK5:DNAJB1 = complex of phospho-Mapkapk5 {O-phospho-L-threonine at 182}, DNAJB1
Evidence (PubMed): 24309468
Followed by: step 13

Step 13. p-T182-MAPKAPK5 phoshphorylates DNAJB1
Equation: 3 ATP + p-T182 MAPKAPK5:DNAJB1 → p-T182 MAPKAPK5:p-S149,S151, S171 DNAJB1 + 3 ADP
Location: cytosol
Catalyst: p-T182 MAPKAPK5:DNAJB1, protein serine/threonine kinase activity (EC 2.7.11.-)
Where:
  p-T182 MAPKAPK5:p-S149,S151, S171 DNAJB1 = complex of phospho-Mapkapk5 {O-phospho-L-threonine at 182}, phospho-Dnajb1
  phospho-Dnajb1: with O-phospho-L-serine at 149, O-phospho-L-serine at 151, O-phospho-L-serine at 171
Evidence (PubMed): 24309468

Step 14. p-T182 MAPKAPK5 phosphorylates FOXO1
Equation: FOXO1 + ATP → phospho-Foxo1 {O-phospho-L-serine at 218} + ADP
Location: nucleoplasm
Catalyst: phospho-Mapkapk5 {O-phospho-L-threonine at 182}, protein serine/threonine kinase activity (EC 2.7.11.-)
Evidence (PubMed): 23878308

Step 15. p-S MAPK6 phosphorylates NCOA3
Equation: ATP + NCOA3 → phospho-Ncoa3 + ADP
Location: nucleoplasm
Catalyst: p-S189 MAPK6 (Mapk6), protein serine/threonine kinase activity (EC 2.7.11.-)
Where:
  phospho-Ncoa3: with O-phospho-L-serine at 857
Evidence (PubMed): 18644862, 22505454, 18593949, 18162290, 22800433
Followed by: step 16

Step 16. p-S857 NCOA3 binds ETV4
Equation: ETV4 + phospho-Ncoa3 → p-S857 NCOA3:ETV4
Location: nucleoplasm
Where:
  p-S857 NCOA3:ETV4 = complex of ETV4, phospho-Ncoa3
Evidence (PubMed): 18644862, 22505454, 18593949

Step 17. PKA phosphorylates MAPKAPK5
Equation: Mapkapk5 + ATP → phospho-Mapkapk5 {O-phospho-L-serine at 115} + ADP
Location: nucleoplasm
Catalyst: PKA catalytic subunits, cAMP-dependent protein kinase activity (EC 2.7.11.11)
Where:
  PKA catalytic subunits = any of PRKACA, PRKACB
Evidence (PubMed): 17947239, 20849292, 19166925, 20734105
Followed by: step 18

Step 18. p-S115 MAPKAPK5 translocates to the cytosol
Equation: phospho-Mapkapk5 {O-phospho-L-serine at 115} [nucleoplasm] → phospho-Mapkapk5 {O-phospho-L-serine at 115} [cytosol]
Evidence (PubMed): 17947239, 20734105
Followed by: step 19

Step 19. p-S MAPKAPK5 phosphorylates HSPB1
Equation: 2 ATP + HSPB1 → phospho-Hspb1 {O-phospho-L-serine at 78, O-phospho-L-serine at 82} + 2 ADP
Location: cytosol
Catalyst: phospho-Mapkapk5 {O-phospho-L-serine at 115}, protein serine/threonine kinase activity (EC 2.7.11.-)
Evidence (PubMed): 22279049, 20536836, 17728103, 9628874, 17947239, 25339975, 17254968, 15577943, 19593530, 17395884, 7799959, 20849292, 19166925, 20734105, 22800433

Step 20. CDK1 phosphorylates MAPK6
Equation: 4 ATP + MAPK6 → p-3S,T MAPK6 (Mapk6) + 4 ADP
Location: nucleoplasm
Catalyst: p-T161-CDK1 (Cdk1), cyclin-dependent protein serine/threonine kinase activity (EC 2.7.11.22)
Where:
  p-3S,T MAPK6 (Mapk6): with O-phospho-L-serine at 684, O-phospho-L-serine at 688, O-phospho-L-threonine at 698, O-phospho-L-serine at 705
  p-T161-CDK1 (Cdk1): with O-phospho-L-threonine at 161
Evidence (PubMed): 20236090, 18235225

Step 21. CDC14A,B bind MAPK6
Equation: p-3S,T MAPK6 (Mapk6) + CDC14A, B → p-3S,T MAPK6:CDC14A,B
Location: nucleoplasm
Where:
  CDC14A, B = any of CDC14A, CDC14B
  p-3S,T MAPK6:CDC14A,B = complex of p-3S,T MAPK6 (Mapk6), CDC14A, B
Evidence (PubMed): 20236090, 18235225

Step 22. CDC14A,B dephosphorylate p-3S,T MAPK6
Equation: p-3S,T MAPK6:CDC14A,B + H2O → Pi + MAPK6:CDC14A,B
Location: nucleoplasm
Catalyst: p-3S,T MAPK6:CDC14A,B, protein serine/threonine phosphatase activity (active unit: CDC14A, B) (EC 3.1.3.16)
Where:
  MAPK6:CDC14A,B = complex of MAPK6, CDC14A, B
Evidence (PubMed): 20236090, 18235225

Step 23. Autophosphorylation of PAK1,2,3
Equation: CDC42:GTP,RAC1:GTP:PAK1,PAK2,PAK3 [plasma membrane] + 2 ATP [cytosol] → p-S,T-PAK1,2,3 [cytosol] + 3 Active RAC1/CDC42 [plasma membrane] + 2 ADP [cytosol]
Catalyst: CDC42:GTP,RAC1:GTP:PAK1,PAK2,PAK3 [plasma membrane], protein serine/threonine kinase activity (EC 2.7.11.-)
Where:
  CDC42:GTP,RAC1:GTP:PAK1,PAK2,PAK3 = any of RAC1:GTP,CDC42:GTP:PAK1, CDC42:GTP,RAC1:GTP:PAK2, CDC42:GTP,RAC1:GTP:PAK3
  RAC1:GTP,CDC42:GTP:PAK1 = complex of PAK1, Active RAC1/CDC42
  Active RAC1/CDC42 = any of CDC42:GTP, Rac1:GTP
  CDC42:GTP = complex of GTP, CDC42
  Rac1:GTP = complex of GTP, Rac1
  CDC42:GTP,RAC1:GTP:PAK2 = complex of PAK2, Active RAC1/CDC42
  CDC42:GTP,RAC1:GTP:PAK3 = complex of PAK3, Active RAC1/CDC42
  p-S,T-PAK1,2,3 = any of p-S144,T423-PAK1 (Pak1), p-S141,T402-PAK2 (Pak2), p-S154,T436-PAK3 (Pak3)
  p-S144,T423-PAK1 (Pak1): with O-phospho-L-serine at 144, O-phospho-L-threonine at 423
  p-S141,T402-PAK2 (Pak2): with O-phospho-L-serine at 141, O-phospho-L-threonine at 402
  p-S154,T436-PAK3 (Pak3): with O-phospho-L-serine at 154, O-phospho-L-threonine at 436
Evidence (PubMed): 11278486, 11804587, 10975528, 16204230, 21098037
Follows, from another pathway: RAC1 and CDC42 activate PAK1; RAC1 and CDC42 activate PAK2; RAC1 and CDC42 activate PAK3
Followed by: step 25
Leads on, in another pathway, to: PAK1 phosphorylates myosin phosphatase; PAK1 or PAK2 phosphorylates MYLK; FLNA binds PAK1; PAK1 phosphorylates LIMK1

Step 24. Activation of PAKs by RAC1 and CDC42
Equation: PAK1,2,3 dimer [cytosol] + Active RAC1/CDC42 [plasma membrane] → PAK1,2,3:CDC42:GTP, RAC1:GTP [plasma membrane] + PAK1,2,3 [cytosol]
Where:
  PAK1,2,3 dimer = any of PAK1 dimer, PAK2 dimer, PAK3 dimer
  PAK1 dimer = complex of 2 PAK1
  PAK2 dimer = complex of 2 PAK2
  PAK3 dimer = complex of 2 PAK3
  PAK1,2,3:CDC42:GTP, RAC1:GTP = complex of PAK1,2,3, Active RAC1/CDC42
  PAK1,2,3 = any of PAK1, PAK2, PAK3
Evidence (PubMed): 10470034, 8107774, 9535855, 19513348, 7559638, 10975528, 11804587
Follows, from another pathway: Activation of Cdc42; Activation of Rac1; Activation of Rac1 by pVav1; Activation of Cdc42 by pVav1; Activation of RAC1 by the PXN:CRK complex

Step 25. PAK1,2,3 phosphorylates MAPK6,4
Equation: ATP + MAPK6,4 → p-S MAPK6,4 + ADP
Location: cytosol
Catalyst: p-S,T-PAK1,2,3, protein serine/threonine kinase activity (EC 2.7.11.-)
Evidence (PubMed): 17161475, 21372320, 18720373, 18248330, 21317288, 21177870

Step 26. MAPK6 is degraded by the 26S proteasome
Equation: ub-MAPK6 (Mapk6) → ubiquitin
Location: cytosol
Catalyst: 26S proteasome, endopeptidase activity
Where:
  ub-MAPK6 (Mapk6): with modified L-methionine residue at 1
  ubiquitin = any of Uba52(1-76), Ubc(1-76), UBB(1-76), Rps27a(1-76)
  26S proteasome = complex of 20S core particle, 19S regulatory particle
  20S core particle = complex of 2 20S CP outer ring, 2 20S CP inner ring
  20S CP outer ring = complex of PSMA2, PSMA4, PSMA3, PSMA5, PSMA7, PSMA6, PSMA1
  20S CP inner ring = complex of PSMB2, PSMB4, PSMB1, Homologues of PSMB6, PSMB3, PSMB5, PSMB7
  Homologues of PSMB6 = any of Psmb6l1(35-239), PSMB6
  19S regulatory particle = complex of 19S RP base, 19S RP lid
  19S RP base = complex of PSMC2:PSMC1:PSMD2, ADRM1, PSMC4:PSMC5, PSMC3:PSMC6, PSMD1
  PSMC2:PSMC1:PSMD2 = complex of PSMC2:PSMC1, PSMD2
  PSMC2:PSMC1 = complex of PSMC1, PSMC2
  PSMC4:PSMC5 = complex of PSMC5, PSMC4
  PSMC3:PSMC6 = complex of PSMC3, Ghost homologue of PSMC6
  19S RP lid = complex of PSMD8, 19S RP lid particle 2
  19S RP lid particle 2 = complex of 19S RP Lid Module 1, 19S RP lid particle 3
  19S RP Lid Module 1 = complex of PSMD11, PSMD7:PSMD12:PSMD13:PSMD14
  PSMD7:PSMD12:PSMD13:PSMD14 = complex of PSMD12, PSMD13, Q4V8E2, PSMD7
  19S RP lid particle 3 = complex of A0A8I5ZNE7, Ghost homologue of SEM1, PSMD6
Evidence (PubMed): 15226418, 12808096

Step 27. MAPK6 binds CCND3
Equation: CCND3 + MAPK6 → MAPK6:CCND3
Location: nucleoplasm
Positive regulators: CDC14A, B
Where:
  MAPK6:CCND3 = complex of CCND3, MAPK6
Evidence (PubMed): 9747882, 16360641, 12808096, 18235225, 12915405

Genes (60): A0A8I5ZNE7, Adrm1, Ccnd3, Cdc14a, Cdc14b, Cdc42, Cdc42ep2, Cdk1, Dnajb1, Etv4, Foxo1, Foxo3, Hspb1, Kalrn, Mapk4, Mapk6, Mapkapk5, Ncoa3, Pak1, Pak2, Pak3, Prkaca, Prkacb, Psma1, Psma2, Psma3, Psma4, Psma5, Psma6, Psma7, Psmb1, Psmb2, Psmb3, Psmb4, Psmb5, Psmb6, Psmb6l1, Psmb7, Psmc1, Psmc2, Psmc3, Psmc4, Psmc5, Psmd1, Psmd11, Psmd12, Psmd13, Psmd2, Psmd6, Psmd7, Psmd8, Q0VGK8, Q4V8E2, Rac1, Rps27a, Septin7, Uba52, Ubb, Ubc, Xpo1

These steps make up the pathway: MAPK6/MAPK4 signaling
Reactome R-RNO-5687128

Parent pathway: MAPK family signaling cascades

Evidence (PubMed): 17161475, 15226418, 17947239, 18720373, 18644862, 12808096, 18593949, 21372320, 20849292, 19166925, 18248330, 22505454, 21329875, 21177870, 22800433